Phenylalanine metabolism in unclassified Prevotella (metagenomic species pangenome msp_1106)
Subsystem of Gut microbiome atlas model msp_1106, a genome-scale metabolic model of unclassified Prevotella (metagenomic species pangenome msp_1106). It holds 4 reactions.
The model file names no subsystems; reactions are grouped by the subsystem or pathway that their identifiers have in BiGG, VMH, KEGG or MetaCyc, so a group may be only a fragment of its pathway.

1. L-Phenylalanine:2-oxoglutarate aminotransferase, EC 2.6.1.1, 2.6.1.1, 2.6.1.9, 2.6.1.5, 2.6.1.57, 2.6.1.58, 2.6.1.9
   2-Oxoglutarate + L-Phenylalanine <=> L-Glutamate + Phenylpyruvate  (cytosol)

2. 4-hydroxy-2-oxopentanoate pyruvate-lyase, EC 4.1.3.39
   Pyruvate + Acetaldehyde <=> 4-Hydroxy-2-oxovalerate  (cytosol)

3. S-Adenosyl-L-methionine:caffeoyl-CoA 3-O-methyltransferase, EC 2.1.1.104
   S-Adenosyl-L-methionine + Caffeoyl-CoA => S-Adenosyl-homocysteine + H+ + Feruloyl-CoA  (cytosol)

4. Phenylacetate:CoA ligase, EC 6.2.1.30
   ATP + CoA + PACT => PPi + AMP + Phenylacetyl-CoA  (cytosol)